Spermidine biosynthesis in Swaminathania salitolerans

Class: Amine and polyamine biosynthesis. Proteins placed by automatic annotation (unreviewed entries).

Sub-pathway: spermidine from putrescine
Step 1 of 1: spermidine synthase (EC 2.5.1.16). Genes: speE (SSA02_19040, A0A511BQX0)
  S-adenosyl 3-(methylsulfanyl)propylamine + putrescine = S-methyl-5'-thioadenosine + spermidine + H(+) [RHEA:12721]
